Pathway: Phenylalanine metabolism - Sordaria macrospora
KEGG pathway smp00360
Organism: Sordaria macrospora (Eukaryotes > Fungi > Ascomycetes > Sordariomycetes)
Derived from the reference map by orthology, which does not show that the pathway is active here.
Class: Metabolism > Amino acid metabolism

Reactions
* (3S)-3-Hydroxyadipyl-CoA => 3-Oxoadipyl-CoA. (3S)-3-Hydroxyadipyl-CoA + NAD+ <=> 3-Oxoadipyl-CoA + NADH + H+ (R06941, EC 1.1.1.157). Catalysed by 3-hydroxybutyryl-CoA dehydrogenase: SMAC_07053.
* Phenylpyruvate <=> L-Phenylalanine. L-Phenylalanine + 2-Oxoglutarate <=> Phenylpyruvate + L-Glutamate (R00694, EC 2.6.1.1, 2.6.1.5, 2.6.1.57, 2.6.1.9). Catalysed by histidinol-phosphate aminotransferase: SMAC_00990; aromatic amino acid aminotransferase I / 2-aminoadipate transaminase: SMAC_04612; aspartate aminotransferase, cytoplasmic: SMAC_01203; aspartate aminotransferase, mitochondrial: SMAC_08142.
* Phenylpyruvate => 2-Hydroxyphenylacetate. Phenylpyruvate + Oxygen <=> 2-Hydroxyphenylacetate + CO2 (R01372, EC 1.13.11.27). Catalysed by 4-hydroxyphenylpyruvate dioxygenase: SMAC_02511.
* 2-Phenylacetamide => Phenylacetic acid. 2-Phenylacetamide + H2O <=> Phenylacetic acid + Ammonia (R02540, EC 3.5.1.4). Catalysed by amidase: SMAC_00040, SMAC_07005, SMAC_00502, SMAC_12793.
* L-Phenylalanine => trans-Cinnamate. L-Phenylalanine <=> trans-Cinnamate + Ammonia (R00697, EC 4.3.1.24). Catalysed by phenylalanine ammonia-lyase: SMAC_05651, SMAC_01196.
* L-Phenylalanine => 2-Phenylacetamide. L-Phenylalanine + Oxygen <=> 2-Phenylacetamide + CO2 (R00698, EC 1.11.1.21). Catalysed by catalase-peroxidase: SMAC_09034.
* L-Phenylalanine => Phenethylamine. L-Phenylalanine <=> Phenethylamine + CO2 (R00699, EC 4.1.1.28). Catalysed by aromatic-L-amino-acid/L-tryptophan decarboxylase: SMAC_00940.
* Phenethylamine <=> Phenylacetaldehyde. Phenethylamine + Oxygen + H2O <=> Phenylacetaldehyde + Ammonia + Hydrogen peroxide (R02613, EC 1.4.3.21). Catalysed by primary-amine oxidase: SMAC_08598, SMAC_05665, SMAC_00731.
